Acetyl-CoA biosynthesis in Paenibacillus graminis

Class: Metabolic intermediate biosynthesis. Proteins placed by automatic annotation (unreviewed entries).

Sub-pathway: acetyl-CoA from acetate
Step 1 of 2: acetate kinase (EC 2.7.2.1). Genes: ackA (PGRAT_20625, A0A089M7I5)
  acetate + ATP = acetyl phosphate + ADP [RHEA:11352]
